One subsystem of AGORA2 Lactobacillus pobuzihii E100301 KCTC 13174, a genome-scale metabolic model of Lactobacillus pobuzihii E100301 KCTC 13174, version 2.01: 156 reactions and 21 genes (part 2 of 2).
Reactions are grouped by the subsystem they have in other AGORA2 strains.

79. isopentadecanoyl-glycerol-3-phosphate O-acyltransferase, EC 2.3.1.15
   Glycerol 3-phosphate + proton + fa3coa,Iso-C15:0 CoA Isopentadecanoyl-CoA => 1-isopentadecanoyl-sn-glycerol 3-phosphate (13-methyl-tetradecanoyl, iso-C15) + Coenzyme A  (cytoplasm)
   Genes: LACPOB_RS0107235 and LACPOB_RS0106605

80. isopentadecanoyl-1-acylglycerol-3-phosphate O-acyltransferase, EC 2.3.1.51
   1-isopentadecanoyl-sn-glycerol 3-phosphate (13-methyl-tetradecanoyl, iso-C15) + fa3coa,Iso-C15:0 CoA Isopentadecanoyl-CoA => Coenzyme A + proton + 1,2-diisopentadecanoyl-sn-glycerol 3-phosphate (13-methyl-tetradecanoyl, iso-C15)  (cytoplasm)
   Genes: LACPOB_RS0107540

81. isopentadecanoyl-phosphatidate cytidylyltransferase, EC 2.7.7.41
   CTP + proton + 1,2-diisopentadecanoyl-sn-glycerol 3-phosphate (13-methyl-tetradecanoyl, iso-C15) => CDP-1,2-diisopentadecanoylglycerol (13-methyl-tetradecanoyl, iso-C15) + Diphosphate  (cytoplasm)
   Genes: LACPOB_RS0106680

82. isopentadecanoyl-CDPdiacylglycerolsn-glycerol-3-phosphate 3-phosphatidyltransferase, EC 2.7.8.5
   CDP-1,2-diisopentadecanoylglycerol (13-methyl-tetradecanoyl, iso-C15) + Glycerol 3-phosphate => CMP + proton + Phosphatidylglycerophosphate (13-methyltetradecanoyl, iso-C15)  (cytoplasm)
   Genes: LACPOB_RS0102900

83. isohexadecanoyl-glycerol-3-phosphate O-acyltransferase, EC 2.3.1.15
   Glycerol 3-phosphate + proton + fa6coa,Iso-C16:0 CoA Isohexadecanoyl-CoA => 1-isohexadecanoyl-sn-glycerol 3-phosphate (14-methyl-pentadecanoyl, iso-C16) + Coenzyme A  (cytoplasm)
   Genes: LACPOB_RS0107235 and LACPOB_RS0106605

84. isohexadecanoyl-1-acylglycerol-3-phosphate O-acyltransferase, EC 2.3.1.51
   1-isohexadecanoyl-sn-glycerol 3-phosphate (14-methyl-pentadecanoyl, iso-C16) + fa6coa,Iso-C16:0 CoA Isohexadecanoyl-CoA => Coenzyme A + proton + 1,2-diisohexadecanoyl-sn-glycerol 3-phosphate (14-methyl-pentadecanoyl, iso-C16)  (cytoplasm)
   Genes: LACPOB_RS0107540

85. isohexadecanoyl-phosphatidate cytidylyltransferase, EC 2.7.7.41
   CTP + proton + 1,2-diisohexadecanoyl-sn-glycerol 3-phosphate (14-methyl-pentadecanoyl, iso-C16) => CDP-1,2-diisohexadecanoylglycerol (14-methyl-pentadecanoyl, iso-C16) + Diphosphate  (cytoplasm)
   Genes: LACPOB_RS0106680

86. isohexadecanoyl-CDPdiacylglycerolsn-glycerol-3-phosphate 3-phosphatidyltransferase, EC 2.7.8.5
   CDP-1,2-diisohexadecanoylglycerol (14-methyl-pentadecanoyl, iso-C16) + Glycerol 3-phosphate => CMP + proton + Phosphatidylglycerophosphate (14-methylpentadecanoyl, iso-C16)  (cytoplasm)
   Genes: LACPOB_RS0102900

87. isoheptadecanoyl-glycerol-3-phosphate O-acyltransferase, EC 2.3.1.15
   Glycerol 3-phosphate + fa11coa, Iso-C17:0 CoA Isoheptadecanoyl-CoA => 1-isoheptadecanoyl-sn-glycerol 3-phosphate (15-methyl-hexadecanoyl, iso-C17) + Coenzyme A  (cytoplasm)
   Genes: LACPOB_RS0106605 and LACPOB_RS0107235

88. isoheptadecanoyl-1-acylglycerol-3-phosphate O-acyltransferase, EC 2.3.1.51
   1-isoheptadecanoyl-sn-glycerol 3-phosphate (15-methyl-hexadecanoyl, iso-C17) + fa11coa, Iso-C17:0 CoA Isoheptadecanoyl-CoA => Coenzyme A + 1,2-diisoheptadecanoyl-sn-glycerol 3-phosphate (15-methyl-hexadecanoyl, iso-C17)  (cytoplasm)
   Genes: LACPOB_RS0107540

89. isoheptadecanoyl-phosphatidate cytidylyltransferase, EC 2.7.7.41
   CTP + proton + 1,2-diisoheptadecanoyl-sn-glycerol 3-phosphate (15-methyl-hexadecanoyl, iso-C17) => CDP-1,2-diisoheptadecanoylglycerol (15-methyl-hexadecanoyl, iso-C17) + Diphosphate  (cytoplasm)
   Genes: LACPOB_RS0106680

90. isoheptadecanoyl-CDPdiacylglycerolsn-glycerol-3-phosphate 3-phosphatidyltransferase, EC 2.7.8.5
   CDP-1,2-diisoheptadecanoylglycerol (15-methyl-hexadecanoyl, iso-C17) + Glycerol 3-phosphate => CMP + proton + Phosphatidylglycerophosphate (15-methyl-hexadecanoyl, iso-C17)  (cytoplasm)
   Genes: LACPOB_RS0102900

91. isoheptadecanoyl-Phosphatidylglycerophosphate phosphohydrolase, EC 3.1.3.27
   Water + Phosphatidylglycerophosphate (15-methyl-hexadecanoyl, iso-C17) => Phosphatidylglycerol (15-methyl-hexadecanoyl, iso-C17) + hydrogenphosphate  (cytoplasm)

92. isoheptadecanoyl-CDPdiacylglycerol-serine O-phosphatidyltransferase, EC 2.7.8.8
   CDP-1,2-diisoheptadecanoylglycerol (15-methyl-hexadecanoyl, iso-C17) + L-serine => CMP + proton + Phosphatidylserine (15-methyl-hexadecanoyl, iso-C17)  (cytoplasm)

93. isoheptadecanoyl-phosphatidylserine decarboxylase, EC 4.1.1.65
   proton + Phosphatidylserine (15-methyl-hexadecanoyl, iso-C17) => Carbon dioxide + Phosphatidylethanolamine (15-methyl-hexadecanoyl, iso-C17)  (cytoplasm)

94. glycerol-3-phosphate cytidylyltransferase, EC 2.7.7.39
   CTP + Glycerol 3-phosphate + proton => CDPglycerol + Diphosphate  (cytoplasm)
   Genes: LACPOB_RS0103105

95. Glycerol-3-Phosphate Dehydrogenase (NAD), EC 1.1.1.94
   Glycerol 3-phosphate + Nicotinamide adenine dinucleotide <=> Dihydroxyacetone phosphate + proton + Nicotinamide adenine dinucleotide - reduced  (cytoplasm)
   Genes: LACPOB_RS0100080

96. Alkaline Phosphatase, EC 3.1.3.1
   Dihydroxyacetone phosphate + Water => glycerone + hydrogenphosphate  (cytoplasm)
   Genes: LACPOB_RS0105055

97. glycerol-3-phosphate dehydrogenase (NADP), EC 1.1.1.94
   Glycerol 3-phosphate + Nicotinamide adenine dinucleotide phosphate => Dihydroxyacetone phosphate + proton + Nicotinamide adenine dinucleotide phosphate - reduced  (cytoplasm)
   Genes: LACPOB_RS0100080

98. glycerol-3-phosphate dehydrogenase (ubiquinone-8), EC 1.1.99.5
   Glycerol 3-phosphate + Ubiquinone-8 => Dihydroxyacetone phosphate + Ubiquinol-8  (cytoplasm)
   Genes: LACPOB_RS0104175

99. glycerol-3-phosphate dehydrogenase (menaquinone-8), EC 1.1.99.5
   Glycerol 3-phosphate + Menaquinone 8 => Dihydroxyacetone phosphate + Menaquinol 8  (cytoplasm)
   Genes: LACPOB_RS0104175

100. glycerol-3-phosphate dehydrogenase (demethylmenaquinone-8), EC 1.1.99.5
   2-Demethylmenaquinone 8 + Glycerol 3-phosphate => 2-Demethylmenaquinol 8 + Dihydroxyacetone phosphate  (cytoplasm)
   Genes: LACPOB_RS0104175

101. glycerol 3 phosphate dehydrogenase FAD, EC 1.1.5.3
   Flavin adenine dinucleotide oxidized + Glycerol 3-phosphate => Dihydroxyacetone phosphate + Flavin adenine dinucleotide reduced  (cytoplasm)
   Genes: LACPOB_RS0104175

102. glycerol 3 phosphate oxidase, EC 1.1.3.21
   Glycerol 3-phosphate + O2 => Dihydroxyacetone phosphate + Hydrogen peroxide  (cytoplasm)
   Genes: LACPOB_RS0106035

103. Phosphatidylserine syntase (n-C18:0), EC 2.7.8.8
   CDP-1,2-dioctadecanoylglycerol + L-serine => CMP + proton + phosphatidylserine (dioctadecanoyl, n-C18:0)  (cytoplasm)

104. Phosphatidylserine decarboxylase (n-C18:0), EC 4.1.1.65
   proton + phosphatidylserine (dioctadecanoyl, n-C18:0) => Carbon dioxide + phosphatidylethanolamine (dioctadecanoyl, n-C18:0)  (cytoplasm)

105. apolipoprotein N acyl transferase, EC 2.3.1.-
   Acetyl-CoA + Water + 2,3,4,5-Tetrahydrodipicolinate <=> N Acetyl L 2 amino 6 oxopimelate + Coenzyme A  (cytoplasm)
   Genes: LACPOB_RS0109220

106. diacylglycerol kinase (n-C12:0), EC 2.7.1.107
   1,2-Diacyl-sn-glycerol (didodecanoyl, n-C12:0) + ATP => ADP + proton + 1,2-didodecanoyl-sn-glycerol 3-phosphate  (cytoplasm)
   Genes: LACPOB_RS0106995

107. diacylglycerol kinase (n-C14:0), EC 2.7.1.107
   1,2-Diacyl-sn-glycerol (ditetradecanoyl, n-C14:0) + ATP => ADP + proton + 1,2-ditetradecanoyl-sn-glycerol 3-phosphate  (cytoplasm)
   Genes: LACPOB_RS0106995

108. diacylglycerol kinase (n-C14:1), EC 2.7.1.107
   1,2-Diacyl-sn-glycerol (ditetradec-7-enoyl, n-C14:1) + ATP => ADP + proton + 1,2-ditetradec-7-enoyl-sn-glycerol 3-phosphate  (cytoplasm)
   Genes: LACPOB_RS0106995

109. diacylglycerol kinase (n-C16:0), EC 2.7.1.107
   1,2-Diacyl-sn-glycerol (dihexadecanoyl, n-C16:0) + ATP => ADP + proton + 1,2-dihexadecanoyl-sn-glycerol 3-phosphate  (cytoplasm)
   Genes: LACPOB_RS0106995

110. diacylglycerol kinase (n-C16:1), EC 2.7.1.107
   1,2-Diacyl-sn-glycerol (dihexadec-9-enoyl, n-C16:1) + ATP => ADP + proton + 1,2-dihexadec-9-enoyl-sn-glycerol 3-phosphate  (cytoplasm)
   Genes: LACPOB_RS0106995

111. diacylglycerol kinase (n-C18:0), EC 2.7.1.107
   1,2-Diacyl-sn-glycerol (dioctadecanoyl, n-C18:0) + ATP => ADP + proton + 1,2-dioctadecanoyl-sn-glycerol 3-phosphate  (cytoplasm)
   Genes: LACPOB_RS0106995

112. diacylglycerol kinase (n-C18:1), EC 2.7.1.107
   1,2-Diacyl-sn-glycerol (dioctadec-11-enoyl, n-C18:1) + ATP => ADP + proton + 1,2-dioctadec-11-enoyl-sn-glycerol 3-phosphate  (cytoplasm)
   Genes: LACPOB_RS0106995

113. Glycerophosphodiester Phosphodiesterase (Glycerophosphocholine), EC 3.1.4.2, 3.1.4.46
   sn-Glycero-3-phosphocholine + Water => Choline + Glycerol 3-phosphate + proton  (cytoplasm)
   Genes: LACPOB_RS0105450

114. anteisoheptadecanoyl-Diacylglycerol kinase, EC 2.7.1.107
   1,2-Dianteisoheptadecanoyl-sn-glycerol + ATP => ADP + proton + 1,2-dianteisoheptadecanoyl-sn-glycerol 3-phosphate (14-methyl-hexadecanoyl, anteiso-C17)  (cytoplasm)
   Genes: LACPOB_RS0106995

115. anteisopentadecanoyl-Diacylglycerol kinase, EC 2.7.1.107
   1,2-Dianteisopentadecanoyl-sn-glycerol + ATP => ADP + proton + 1,2-dianteisopentadecanoyl-sn-glycerol 3-phosphate (12-methyl-tetradecanoyl, anteiso-C15)  (cytoplasm)
   Genes: LACPOB_RS0106995

116. isoheptadecanoyl-Diacylglycerol kinase, EC 2.7.1.107
   1,2-Diisoheptadecanoyl-sn-glycerol + ATP => ADP + proton + 1,2-diisoheptadecanoyl-sn-glycerol 3-phosphate (15-methyl-hexadecanoyl, iso-C17)  (cytoplasm)
   Genes: LACPOB_RS0106995

117. isohexadecanoyl-Diacylglycerol kinase, EC 2.7.1.107
   1,2-Diisohexadecanoyl-sn-glycerol + ATP => ADP + proton + 1,2-diisohexadecanoyl-sn-glycerol 3-phosphate (14-methyl-pentadecanoyl, iso-C16)  (cytoplasm)
   Genes: LACPOB_RS0106995

118. isopentadecanoyl-Diacylglycerol kinase, EC 2.7.1.107
   1,2-Diisopentadecanoyl-sn-glycerol + ATP => ADP + proton + 1,2-diisopentadecanoyl-sn-glycerol 3-phosphate (13-methyl-tetradecanoyl, iso-C15)  (cytoplasm)
   Genes: LACPOB_RS0106995

119. isotetradecanoyl-Diacylglycerol kinase, EC 2.7.1.107
   1,2-Diisotetradecanoyl-sn-glycerol + ATP => ADP + proton + 1,2-diisotetradecanoyl-sn-glycerol 3-phosphate (12-methyl-tridecanoyl, iso-C14)  (cytoplasm)
   Genes: LACPOB_RS0106995

120. Lysophospholipase L1 (2-acylglycerophosphoethanolamine, n-C12:0), EC 3.1.1.5
   1-Acyl-sn-glycero-3-phosphoethanolamine (n-C12:0) + Water => laurate + sn-Glycero-3-phosphoethanolamine + proton  (cytoplasm)
   Genes: LACPOB_RS0103150

121. Glycerophosphodiester phosphodiesterase (Glycerophosphoethanolamine), EC 3.1.4.46
   sn-Glycero-3-phosphoethanolamine + Water => Ethanolamine + Glycerol 3-phosphate + proton  (cytoplasm)
   Genes: LACPOB_RS0105450

122. Lysophospholipase L1 (2-acylglycerophosphoethanolamine, n-C14:0), EC 3.1.1.5
   1-Acyl-sn-glycero-3-phosphoethanolamine (n-C14:0) + Water => sn-Glycero-3-phosphoethanolamine + proton + tetradecanoate (n-C14:0)  (cytoplasm)
   Genes: LACPOB_RS0103150

123. Lysophospholipase L1 (2-acylglycerophosphoethanolamine, n-C14:1), EC 3.1.1.5
   1-Acyl-sn-glycero-3-phosphoethanolamine (n-C14:1) + Water => sn-Glycero-3-phosphoethanolamine + proton + tetradecenoate (n-C14:1)  (cytoplasm)
   Genes: LACPOB_RS0103150

124. Lysophospholipase L1 (2-acylglycerophosphoethanolamine, n-C16:0), EC 3.1.1.5
   1-Acyl-sn-glycero-3-phosphoethanolamine (n-C16:0) + Water => sn-Glycero-3-phosphoethanolamine + proton + Hexadecanoate (n-C16:0)  (cytoplasm)
   Genes: LACPOB_RS0103150

125. Lysophospholipase L1 (2-acylglycerophosphoethanolamine, n-C16:1), EC 3.1.1.5
   1-Acyl-sn-glycero-3-phosphoethanolamine (n-C16:1) + Water => sn-Glycero-3-phosphoethanolamine + proton + Hexadecenoate (n-C16:1)  (cytoplasm)
   Genes: LACPOB_RS0103150

126. Lysophospholipase L1 (2-acylglycerophosphoethanolamine, n-C18:0), EC 3.1.1.5
   1-Acyl-sn-glycero-3-phosphoethanolamine (n-C18:0) + Water => sn-Glycero-3-phosphoethanolamine + proton + octadecanoate (n-C18:0)  (cytoplasm)
   Genes: LACPOB_RS0103150

127. Lysophospholipase L1 (2-acylglycerophosphoethanolamine, n-C18:1), EC 3.1.1.5
   1-Acyl-sn-glycero-3-phosphoethanolamine (n-C18:1) + Water => sn-Glycero-3-phosphoethanolamine + proton + octadecenoate (n-C18:1)  (cytoplasm)
   Genes: LACPOB_RS0103150

128. Lysophospholipase L1 (2-acylglycerophosphoglycerol, n-C12:0), EC 3.1.1.5
   1-Acyl-sn-glycero-3-phosphoglycerol (n-C12:0) + Water => laurate + Glycerophosphoglycerol + proton  (cytoplasm)
   Genes: LACPOB_RS0103150

129. Glycerophosphodiester phosphodiesterase (Glycerophosphoglycerol), EC 3.1.4.46
   Glycerophosphoglycerol + Water => Glycerol 3-phosphate + Glycerol + proton  (cytoplasm)
   Genes: LACPOB_RS0105450

130. Lysophospholipase L1 (2-acylglycerophosphoglycerol, n-C14:0), EC 3.1.1.5
   1-Acyl-sn-glycero-3-phosphoglycerol (n-C14:0) + Water => Glycerophosphoglycerol + proton + tetradecanoate (n-C14:0)  (cytoplasm)
   Genes: LACPOB_RS0103150

131. Lysophospholipase L1 (2-acylglycerophosphoglycerol, n-C14:1), EC 3.1.1.5
   1-Acyl-sn-glycero-3-phosphoglycerol (n-C14:1) + Water => Glycerophosphoglycerol + proton + tetradecenoate (n-C14:1)  (cytoplasm)
   Genes: LACPOB_RS0103150

132. Lysophospholipase L1 (2-acylglycerophosphoglycerol, n-C16:0), EC 3.1.1.5
   1-Acyl-sn-glycero-3-phosphoglycerol (n-C16:0) + Water => Glycerophosphoglycerol + proton + Hexadecanoate (n-C16:0)  (cytoplasm)
   Genes: LACPOB_RS0103150

133. Lysophospholipase L1 (2-acylglycerophosphoglycerol, n-C16:1), EC 3.1.1.5
   1-Acyl-sn-glycero-3-phosphoglycerol (n-C16:1) + Water => Glycerophosphoglycerol + proton + Hexadecenoate (n-C16:1)  (cytoplasm)
   Genes: LACPOB_RS0103150

134. Lysophospholipase L1 (2-acylglycerophosphoglycerol, n-C18:0), EC 3.1.1.5
   1-Acyl-sn-glycero-3-phosphoglycerol (n-C18:0) + Water => Glycerophosphoglycerol + proton + octadecanoate (n-C18:0)  (cytoplasm)
   Genes: LACPOB_RS0103150

135. Lysophospholipase L1 (2-acylglycerophosphoglycerol, n-C18:1), EC 3.1.1.5
   1-Acyl-sn-glycero-3-phosphoglycerol (n-C18:1) + Water => Glycerophosphoglycerol + proton + octadecenoate (n-C18:1)  (cytoplasm)
   Genes: LACPOB_RS0103150

136. Lysophospholipase L2 (2-acylglycerophosphotidate, n-C12:0), EC 3.1.1.5
   2-dodecanoyl-sn-glycerol 3-phosphate + Water => laurate + Glycerol 3-phosphate + 2 proton  (cytoplasm)
   Genes: LACPOB_RS0103150

137. Lysophospholipase L2 (2-acylglycerophosphotidate, n-C14:0), EC 3.1.1.5
   2-tetradecanoyl-sn-glycerol 3-phosphate + Water => Glycerol 3-phosphate + 2 proton + tetradecanoate (n-C14:0)  (cytoplasm)
   Genes: LACPOB_RS0103150

138. Lysophospholipase L2 (2-acylglycerophosphotidate, n-C14:1), EC 3.1.1.5
   2-tetradec-7-enoyl-sn-glycerol 3-phosphate + Water => Glycerol 3-phosphate + 2 proton + tetradecenoate (n-C14:1)  (cytoplasm)
   Genes: LACPOB_RS0103150

139. Lysophospholipase L2 (2-acylglycerophosphotidate, n-C16:0), EC 3.1.1.5
   2-hexadecanoyl-sn-glycerol 3-phosphate + Water => Glycerol 3-phosphate + 2 proton + Hexadecanoate (n-C16:0)  (cytoplasm)
   Genes: LACPOB_RS0103150

140. Lysophospholipase L2 (2-acylglycerophosphotidate, n-C16:1), EC 3.1.1.5
   2-hexadec-9-enoyl-sn-glycerol 3-phosphate + Water => Glycerol 3-phosphate + 2 proton + Hexadecenoate (n-C16:1)  (cytoplasm)
   Genes: LACPOB_RS0103150

141. Lysophospholipase L2 (2-acylglycerophosphotidate, n-C18:0), EC 3.1.1.5
   2-octadecanoyl-sn-glycerol 3-phosphate + Water => Glycerol 3-phosphate + 2 proton + octadecanoate (n-C18:0)  (cytoplasm)
   Genes: LACPOB_RS0103150

142. Lysophospholipase L2 (2-acylglycerophosphotidate, n-C18:1), EC 3.1.1.5
   2-octadec-11-enoyl-sn-glycerol 3-phosphate + Water => Glycerol 3-phosphate + 2 proton + octadecenoate (n-C18:1)  (cytoplasm)
   Genes: LACPOB_RS0103150

143. Lysophospholipase L2 (2-acylglycerophosphoethanolamine, n-C12:0), EC 3.1.1.5
   2-Acyl-sn-glycero-3-phosphoethanolamine (n-C12:0) + Water => laurate + sn-Glycero-3-phosphoethanolamine + proton  (cytoplasm)
   Genes: LACPOB_RS0103150

144. Lysophospholipase L2 (2-acylglycerophosphoethanolamine, n-C14:0), EC 3.1.1.5
   2-Acyl-sn-glycero-3-phosphoethanolamine (n-C14:0) + Water => sn-Glycero-3-phosphoethanolamine + proton + tetradecanoate (n-C14:0)  (cytoplasm)
   Genes: LACPOB_RS0103150

145. Lysophospholipase L2 (2-acylglycerophosphoethanolamine, n-C14:1), EC 3.1.1.5
   2-Acyl-sn-glycero-3-phosphoethanolamine (n-C14:1) + Water => sn-Glycero-3-phosphoethanolamine + proton + tetradecenoate (n-C14:1)  (cytoplasm)
   Genes: LACPOB_RS0103150

146. Lysophospholipase L2 (2-acylglycerophosphoethanolamine, n-C16:0), EC 3.1.1.5
   2-Acyl-sn-glycero-3-phosphoethanolamine (n-C16:0) + Water => sn-Glycero-3-phosphoethanolamine + proton + Hexadecanoate (n-C16:0)  (cytoplasm)
   Genes: LACPOB_RS0103150

147. Lysophospholipase L2 (2-acylglycerophosphoethanolamine, n-C16:1), EC 3.1.1.5
   2-Acyl-sn-glycero-3-phosphoethanolamine (n-C16:1) + Water => sn-Glycero-3-phosphoethanolamine + proton + Hexadecenoate (n-C16:1)  (cytoplasm)
   Genes: LACPOB_RS0103150

148. Lysophospholipase L2 (2-acylglycerophosphoethanolamine, n-C18:0), EC 3.1.1.5
   2-Acyl-sn-glycero-3-phosphoethanolamine (n-C18:0) + Water => sn-Glycero-3-phosphoethanolamine + proton + octadecanoate (n-C18:0)  (cytoplasm)
   Genes: LACPOB_RS0103150

149. Lysophospholipase L2 (2-acylglycerophosphoethanolamine, n-C18:1), EC 3.1.1.5
   2-Acyl-sn-glycero-3-phosphoethanolamine (n-C18:1) + Water => sn-Glycero-3-phosphoethanolamine + proton + octadecenoate (n-C18:1)  (cytoplasm)
   Genes: LACPOB_RS0103150

150. Lysophospholipase L2 (2-acylglycerophosphoglycerol, n-C12:0), EC 3.1.1.5
   2-Acyl-sn-glycero-3-phosphoglycerol (n-C12:0) + Water => laurate + Glycerophosphoglycerol + proton  (cytoplasm)
   Genes: LACPOB_RS0103150

151. Lysophospholipase L2 (2-acylglycerophosphoglycerol, n-C14:0), EC 3.1.1.5
   2-Acyl-sn-glycero-3-phosphoglycerol (n-C14:0) + Water => Glycerophosphoglycerol + proton + tetradecanoate (n-C14:0)  (cytoplasm)
   Genes: LACPOB_RS0103150

152. Lysophospholipase L2 (2-acylglycerophosphoglycerol, n-C14:1), EC 3.1.1.5
   2-Acyl-sn-glycero-3-phosphoglycerol (n-C14:1) + Water => Glycerophosphoglycerol + proton + tetradecenoate (n-C14:1)  (cytoplasm)
   Genes: LACPOB_RS0103150

153. Lysophospholipase L2 (2-acylglycerophosphoglycerol, n-C16:0), EC 3.1.1.5
   2-Acyl-sn-glycero-3-phosphoglycerol (n-C16:0) + Water => Glycerophosphoglycerol + proton + Hexadecanoate (n-C16:0)  (cytoplasm)
   Genes: LACPOB_RS0103150

154. Lysophospholipase L2 (2-acylglycerophosphoglycerol, n-C16:1), EC 3.1.1.5
   2-Acyl-sn-glycero-3-phosphoglycerol (n-C16:1) + Water => Glycerophosphoglycerol + proton + Hexadecenoate (n-C16:1)  (cytoplasm)
   Genes: LACPOB_RS0103150

155. Lysophospholipase L2 (2-acylglycerophosphoglycerol, n-C18:0), EC 3.1.1.5
   2-Acyl-sn-glycero-3-phosphoglycerol (n-C18:0) + Water => Glycerophosphoglycerol + proton + octadecanoate (n-C18:0)  (cytoplasm)
   Genes: LACPOB_RS0103150

156. Lysophospholipase L2 (2-acylglycerophosphoglycerol, n-C18:1), EC 3.1.1.5
   2-Acyl-sn-glycero-3-phosphoglycerol (n-C18:1) + Water => Glycerophosphoglycerol + proton + octadecenoate (n-C18:1)  (cytoplasm)
   Genes: LACPOB_RS0103150

Subsystem: Glycerophospholipid metabolism